Organism: Homo sapiens
Source: HumanCyc (gene list; steps from MetaCyc)
The source copy stores no step order; order and directions below are inferred from shared metabolites.

Reactions in order:
1. L-cystathionine + H2O => L-cysteine + 2-oxobutanoate + ammonium (EC 4.4.1.1)
   enzyme: cystathionine γ-lyase, encoded by CTH; cofactors: pyridoxal 5'-phosphate
2. coenzyme A + NAD+ + 2-oxobutanoate => CO2 + NADH + propanoyl-CoA (EC 1.2.1.25)
   enzyme: 2-oxobutanoate dehydrogenase, encoded by DLD + BCKDHA + DBT + BCKDHB; evidence: experimental, PMID 3718468. Note: The mammalian mitochondrial branched-chain α-keto acid dehydrogenase complex (BCDHC) catalyzes the oxidative decarboxylation of branched-chain α -keto acids derived from L-leucine, L-isoleucine, and L-valine to branched-chain acyl-CoAs. The reaction products are indirectly channeled into the TCA cycle or linked to lipid and cholesterol biosynthesis. This enzyme belongs to the 2-oxo acid dehydrogenase complex family, which also includes the pyruvate dehydrogenase, the 2-ketoglutarate dehydrogenase complex, the glycine cleavage, and the acetoin dehydrogenase complex. All of these proteins function at strategic points in (usually aerobic) catabolic pathways and are subject to stringent control [PMID 9655933]. With the exception of the glycine cleavage, the 2-oxo acid dehydrogenase complexes share a common structure. They consist of three main components, namely a 2-oxo acid dehydrogenase (E1), a dihydrolipoamide acyltransferase (E2), and dihydrolipoamide dehydrogenase (E3). The E1 component is either a heterotetramer composed of two types of subunits, or a homodimer, made up of a single type of subunit. In all cases described so far many copies of each subunit assemble to form the full complex. For example, the Escherichia coli pyruvate dehydrogenase comprises of 24, 24, and 12 units of the E1, E2, and E3 components, respectively. The core is made of either 24 or 60 E2 units, which contain the lipoyl active site in the form of lipoyllysine, as well as binding sites for the other two subunits (60 subunits cores are found in the PDH complexes from mammalian and avian tissues, fungi, and the Gram positive bacterium Geobacillus stearothermophilus) [PMID 11477096]. Cryoelectron microscopy of PDHC from Geobacillus stearothermophilus [PMID 12411477] and ox kidney [PMID 11752427] has revealed that the E2 inner core is surrounded by an outer shell of E1 and E3 components, with the lipoyl domains confined to the annular space between them where they must make successive journeys between the three types of active sites (E1-E3), which are physically far apart [PMID 12795594]. E1, which contains a thiamine diphosphate cofactor, catalyzes the binding of the 2-oxo acid to the lipoyl group of E2, which then transfers an acyl group (the nature of the acyl group depends on the particular enzyme) to coenzyme A, forming an acyl-CoA, while reducing the lipoyl group to dihydrolipoyl. E3 then transfers the protons to NAD, forming NADH and restoring the dihydrolipoyllysine group back to lipoyllysine. In the case of the mammalian branched-chain α-keto acid dehydrogenase complex, the E1 component is a heterotetrameric α2β2 subcomplex [PMID 283398]. The complex also contains two regulatory enzymes, the BCD kinase and the BCD phosphatase that regulate its activity by phosphorylation (inactivation) and dephosphorylation (activation) cycles [PMID 9381974].
3. bicarbonate + propanoyl-CoA + ATP <=> ADP + (S)-methylmalonyl-CoA + H+ + phosphate (EC 6.4.1.3)
   enzyme: propionyl-CoA carboxylase, encoded by PCCA + PCCB
4. (S)-methylmalonyl-CoA => (R)-methylmalonyl-CoA (EC 5.1.99.1)
   enzyme: Methylmalonyl-CoA epimerase, mitochondrial, encoded by MCEE
5. (R)-methylmalonyl-CoA <=> succinyl-CoA (EC 5.4.99.2)
   enzyme: Methylmalonyl-CoA mutase, mitochondrial, encoded by MMUT; located in mitochondrion
6. L-cysteine + oxygen => H+ + 3-sulfinoalanine (EC 1.13.11.20)
   enzyme: Cysteine dioxygenase type 1, encoded by CDO1
   follows step 1
7. 2-oxoglutarate + 3-sulfinoalanine <=> 3-sulfinyl-pyruvate + L-glutamate (EC 2.6.1.-)
   enzyme: Glutamate oxaloacetate transaminase, encoded by GOT1; located in cytosol; evidence: experimental, PMID 2241899. Note: Aspartate aminotransferase has been purified and characterized from archaea, bacteria and eukaryota. In eukaryotes, this enzyme is present in most cells and occurrs as distinct cytosolic and mitochondrial isoforms. In humans, the cytosolic isoform is encoded by gene GOT1, and the mitochondrial isoform is encoded by GOT2. Both isoforms participate in the malate-aspartate shuttle (see pathway aspartate degradation II). The level of aspartate transaminase in serum is one of the indicators of disorders causing tissue damage (in [PMID 7460273]). The mammalian enzyme is generally a homodimer, although this could not be verified in the literature for the Homo sapiens liver enzyme. Aspartate aminotransferase purified from human liver showed isoelectric microheterogeneity, with pI values at 5.22, 5.42, and 5.62 [PMID 7460273]. The cytosolic enzyme has also been purified from human placenta and its kinetic properties characterized, although no subunit structure was reported [PMID 7719646]
8. 3-sulfinyl-pyruvate + H2O => H+ + pyruvate + sulfite (EC 3.13.1)
   no enzyme is linked to this step in the database
9. H2O + sulfite + oxygen => hydrogen peroxide + sulfate (EC 1.8.3.1)
   enzyme: Sulfite oxidase, mitochondrial, encoded by SUOX; located in mitochondrion
   enzyme: sulfite oxidase, encoded by SUOX; cofactors: Mo2+, heme d, heme; evidence: experimental, PMID 956383. Note: Sulfite oxidase (EC 1.8.3.1) is a metallohemoprotein with molybdenum and protoheme as prosthetic groups. The enzyme is located in the mitochondrial intermembrane space, and is active mostly in the liver, where it catalyzes the oxidation of sulfite to sulfate. The human enzyme is a homodimer made of two subunits of 61.1 kDa [PMID 956383]. Each subunit can be proteolytically cleaved into two domains, the smaller of which contains a b5 cytochrome, while the larger harbors a molybdenum cofactor [PMID 14956].
10. S-adenosyl-L-homocysteine + H2O => L-homocysteine + adenosine (EC 3.3.1.1)
   enzyme: adenosylhomocysteinase, encoded by AHCY
11. H2O + L-cystathionine <=> L-serine + L-homocysteine (EC 4.2.1.22)
   enzyme: Cystathionine beta-synthase, encoded by CBS; located in cytoplasm
12. L-homocysteine + glycine betaine => L-methionine + N,N-dimethylglycine (EC 2.1.1.5)
   enzyme: betaine--homocysteine S-methyltransferase, encoded by BHMT
   follows step 10
13. L-homocysteine + S-methyl-L-methionine => 2 L-methionine + H+ (EC 2.1.1.10)
   enzyme: S-methylmethionine homocysteine methyltransferase, encoded by BHMT2
   follows step 10, 11
14. L-homocysteine + a 5-methyltetrahydrofolate => L-methionine + a tetrahydrofolate (EC 2.1.1.13)
   enzyme: methionine synthase, encoded by MTR; cofactors: methylcob(III)alamin
   follows step 10, 11
15. H2O + L-methionine + ATP => diphosphate + phosphate + S-adenosyl-L-methionine (EC 2.5.1.6)
   enzyme: Methionine adenosyltransferase 2 subunit beta, encoded by MAT2B
   enzyme: S-adenosylmethionine synthetase isoform type-1, encoded by MAT1A
   enzyme: S-adenosylmethionine synthetase isoform type-2, encoded by MAT2A
   follows step 12, 13
16. S-adenosyl-L-methionine + a demethylated methyl acceptor => S-adenosyl-L-homocysteine + a methylated methyl acceptor + H+ (EC 2.1.1)

Genes (22): CTH, DLD, BCKDHA, DBT, BCKDHB, PCCA, PCCB, MCEE, MMUT, CDO1, GOT1, SUOX, AHCY, CBS, BHMT, BHMT2, MTR, MAT2B, MAT1A, MAT2A, AHCYL1, AHCYL2

Pathway name: superpathway of L-methionine salvage and degradation

Identifier: PWY-5328
Pathway class: L-methionine Degradation
Sub-pathways: L-methionine salvage from L-homocysteine; L-cysteine degradation I; cysteine biosynthesis/homocysteine degradation; L-methionine degradation I (to L-homocysteine); methylmalonyl pathway
Expected taxonomic range: Mammalia
